One subsystem of 2021364.4 (emmamglass/bacterialvaginosis_interactions), a genome-scale metabolic model of Bifidobacteriaceae bacterium N170: 13 reactions and 11 genes.
The model file names no subsystems; reactions are grouped by the subsystem or pathway that their identifiers have in BiGG, VMH, KEGG or MetaCyc, so a group may be only a fragment of its pathway.
Gene identifiers with a prefix, such as lagg:B0E33_10030, appear to be sequence matches in KEGG and can belong to other species.

1. 4-Guanidinobutanamide amidohydrolase, EC 3.5.1.4
   4-Guanidinobutanamide + H2O → 4-Guanidinobutanoate + NH3  (cytosol)
   Genes: lagg:B0E33_10030 or vei:Veis_0353

2. rxn05124, EC 1.4.3.-, 1.4.3.M3
   O2 + gamma-L-Glutamylputrescine + H2O → gamma-glutamyl-gamma-butyraldehyde + H2O2 + NH3  (cytosol)
   Genes: bac:BamMC406_5161

3. Acetyl-Coa:Putrescine N-Acetyltransferase, EC 2.3.1.57
   Putrescine + Acetyl-CoA → N-Acetylputrescine + CoA + H+  (cytosol)
   Genes: vmi:AL543_00640

4. L-Ornithine Ammonia-Lyase (Cyclizing; L-Proline-Forming), EC 4.3.1.12
   Ornithine → L-Proline + NH3  (cytosol)
   Genes: car:cauri_1343

5. Proline Racemase, EC 5.1.1.4
   L-Proline → D-Proline  (cytosol)
   Genes: hdi:HDIA_0807

6. 1-pyrroline-5-carboxylate reductase, EC 1.5.1.2
   NADP + L-Proline ⇌ 1-Pyrroline-5-carboxylate + NADPH + 2 H+  (cytosol)
   Genes: gvh:HMPREF9231_0861

7. 1-pyrroline-5-carboxylate reductase, EC 1.5.1.2
   NAD + L-Proline ⇌ NADH + 2 H+ + 1-Pyrroline-5-carboxylate  (cytosol)
   Genes: gvh:HMPREF9231_0861

8. L-erythro-4-Hydroxyglutamate:2-oxoglutarate aminotransferase, EC 2.6.1.1, 2.6.1.23
   (2S,4R)-2-amino-4-hydroxypentanedioate + 2-Oxoglutarate ⇌ (2R)-2-hydroxy-4-oxopentanedioate + L-Glutamate  (cytosol)
   Genes: gvg:HMPREF0421_20325

9. Amino-Acid N-Acetyltransferase, EC 2.3.1.1
   Acetyl-CoA + L-Glutamate → N-Acetyl-L-glutamate + CoA + H+  (cytosol)
   Genes: cig:E7741_00380

10. ATP-L-glutamate 5-phosphotransferase, EC 2.7.2.11
   ATP + L-Glutamate ⇌ L-Glutamyl 5-phosphate + ADP  (cytosol)
   Genes: gvh:HMPREF9231_1231

11. Glutamate-5-Semialdehyde Dehydrogenase, Glyoxysome, EC 1.2.1.41
   NADPH + H+ + L-Glutamyl 5-phosphate → L-Glutamate5-semialdehyde + NADP + Phosphate  (cytosol)
   Genes: gvg:HMPREF0421_20864

12. HPROa, EC 1.5.1.2
   trans-4-Hydroxy-L-proline + NAD ⇌ 3-Hydroxy-L-1-pyrroline-5-carboxylate + NADH + 2 H+  (cytosol)
   Genes: gvh:HMPREF9231_0861

13. L-hydroxyproline dehydrogenase (NADP), EC 1.5.1.2
   NADP + trans-4-Hydroxy-L-proline ⇌ NADPH + 2 H+ + 3-Hydroxy-L-1-pyrroline-5-carboxylate  (cytosol)
   Genes: gvh:HMPREF9231_0861

Genes: lagg:B0E33_10030, vei:Veis_0353, cig:E7741_00380, bac:BamMC406_5161, vmi:AL543_00640, car:cauri_1343, gvh:HMPREF9231_1231, gvg:HMPREF0421_20325, gvg:HMPREF0421_20864, hdi:HDIA_0807, gvh:HMPREF9231_0861

Subsystem: Arginine and proline metabolism